Organism: Zea mays Ky21
Source: MaizeGDB_E2P2_Ky21 E2P2 pathway table (computationally predicted pathway/genome database)

Reactions in order:
1. (2E,6E)-farnesyl diphosphate + 4 3-methylbut-3-en-1-yl diphosphate => all-trans-heptaprenyl diphosphate + 4 diphosphate (EC 2.5.1.30)
   enzyme: heptaprenyl diphosphate synthase, encoded by Zm00031ab318830, Zm00031ab333360, Zm00031ab381550

Genes (3): Zm00031ab318830, Zm00031ab333360, Zm00031ab381550

The pathway described above is: heptaprenyl diphosphate biosynthesis

Identifier: PWY-5807
Pathway class: All-trans Polyprenyl Diphosphate Biosynthesis
Linked pathways: (2E,6E)-farnesyl diphosphate -> trans, trans-farnesyl diphosphate biosynthesis
Evidence in the reference record: computational

Summary (from the reference record of this pathway):
In this pathway multiple units of isopentenyl diphosphate (IPP) undergo a series of polymerizations to form a polyisoprenoid chain.

The sequential addition of isoprenyl units to (2E,6E)-farnesyl diphosphate is performed by polyprenyl diphosphate synthase enzymes such as the Escherichia coli enzyme octaprenyl diphosphate synthase.

Additional isoprenoid units are added to a maximal length that is determined by the specific enzyme. Most organisms generate polyprenyl chains of predominantly one length. Once completed, the polyprenyl chain is incorporated into other molecules, such as quinones. The enzyme that attaches the polyprenyl chain to the quinone precursor molecule does not have a preference towards a particular length. Thus, the length of the polyprenyl chain in the mature quinone molecule is determined by the predominant polyprenyl diphosphate synthase enzyme of the organism.

In most organisms there is one type of a predominant quinone, with a specific polyprenyl chain length. However, most organisms also have minor amounts of quinones with a different polyprenyl chain length.

Organisms whose main quinone contains a chain of 7 isoprenyl units include some Gram-negative bacteria (for example, the gliding bacterium Flexibacter elegans and the phototroph Allochromatium vinosum strain D), but mostly Gram-positive bacteria, such as many members of the Bacillus, Staphylococcus and Listeria genera. For a review detailing the polyprenyl chain length in different bacteria, see [PMID 7022156].
